naproxen pharmacodynamics pathway
Sus scrofa, Rat Genome Database Pathway Ontology annotations

The pathway of naproxen-target interaction and of the biochemical or physiological responses to drug. Naproxen is an inhibitor of cyclooxygenase enzymes used in the treatment of pain and inflammation. Genetic variations can cause differences in the response of the organism to the drug.

Identifier: PW:0001915
Parent terms: is a naproxen drug pathway
Evidence codes: ISO sequence orthology

Genes annotated directly: ISO from SMPDB (25):
AKR1C1, ALOX12, ALOX12B, ALOX15, ALOX15B, ALOX5, CYP2B6B, CYP2E1, CYP2U1, EPHX2, GPX1, LOC110255237, LOC110256483, LOC110259329, LOC110261221, LTA4H, LTC4S, PLA2G4B, PRXL2B, PTGDS, PTGES, PTGIS, PTGS1, PTGS2, TBXAS1
